A KEGG organism pathway
Organism: Kluyvera sp. CRP (Prokaryotes > Bacteria > Enterobacteria > Kluyvera)
Projected from a reference pathway through KEGG orthologs, so not all of it need apply to this organism.

Reaction sequence 1
1. L-Glutamate => N-Acetyl-L-glutamate. Acetyl-CoA + L-Glutamate <=> CoA + N-Acetyl-L-glutamate (R00259, EC 2.3.1.1). Catalysed by amino-acid N-acetyltransferase: argA (K7B04_09705).
2. N-Acetyl-L-glutamate => N-Acetyl-L-glutamate 5-phosphate. ATP + N-Acetyl-L-glutamate <=> ADP + N-Acetyl-L-glutamate 5-phosphate (R02649, EC 2.7.2.8). Catalysed by acetylglutamate kinase: argB (K7B04_04325).
3. N-Acetyl-L-glutamate 5-phosphate => N-Acetyl-L-glutamate 5-semialdehyde. N-Acetyl-L-glutamate 5-semialdehyde + Orthophosphate + NADP+ <=> N-Acetyl-L-glutamate 5-phosphate + NADPH + H+ (R03443, EC 1.2.1.38). Catalysed by N-acetyl-gamma-glutamyl-phosphate reductase: argC (K7B04_04330).
4. N-Acetyl-L-glutamate 5-semialdehyde => N-Acetylornithine. N-Acetylornithine + 2-Oxoglutarate <=> N-Acetyl-L-glutamate 5-semialdehyde + L-Glutamate (R02283, EC 2.6.1.11). Catalysed by acetylornithine/N-succinyldiaminopimelate aminotransferase: K7B04_07175.
5. N-Acetylornithine => L-Ornithine. N-Acetylornithine + H2O <=> Acetate + L-Ornithine (R00669, EC 3.5.1.16). Catalysed by acetylornithine deacetylase: argE (K7B04_04335).

Reaction sequence 2
1. Carbamoyl phosphate + L-Ornithine => L-Citrulline. Carbamoyl phosphate + L-Ornithine <=> Orthophosphate + L-Citrulline (R01398, EC 2.1.3.3). Catalysed by ornithine carbamoyltransferase: argF (K7B04_02280).
2. L-Citrulline + L-Aspartate => N-(L-Arginino)succinate. ATP + L-Citrulline + L-Aspartate <=> AMP + Diphosphate + N-(L-Arginino)succinate (R01954, EC 6.3.4.5). Catalysed by argininosuccinate synthase: argG (K7B04_08025).
3. N-(L-Arginino)succinate => L-Arginine + Fumarate. N-(L-Arginino)succinate <=> Fumarate + L-Arginine (R01086, EC 4.3.2.1). Catalysed by argininosuccinate lyase: argH (K7B04_04320).

Reaction sequence 3 (genes listed for only part of it)
1. Ammonia => L-Glutamine. ATP + L-Glutamate + Ammonia <=> ADP + Orthophosphate + L-Glutamine (R00253, EC 6.3.1.2). Catalysed by glutamine synthetase: glnA (K7B04_04930).
2. L-Glutamine => Carbamoyl phosphate. 2 ATP + L-Glutamine + HCO3- + H2O <=> 2 ADP + Orthophosphate + L-Glutamate + Carbamoyl phosphate (R00575, EC 6.3.5.5). Catalysed by carbamoyl-phosphate synthase large subunit: carB (K7B04_01290); carbamoyl-phosphate synthase small subunit: carA (K7B04_01295).
3. Carbamoyl phosphate => L-Citrulline. Reaction R01398 (argF), as in step 1 of reaction sequence 2.
4. L-Citrulline => N-(L-Arginino)succinate. Reaction R01954 (argG), as in step 2 of reaction sequence 2.
5. N-(L-Arginino)succinate => L-Arginine. Reaction R01086 (argH), as in step 3 of reaction sequence 2.
6. L-Arginine => CO2 + Ammonia. Reaction R13308. No gene is listed for this step.

Further reactions
N-Acetyl-L-citrulline => L-Citrulline. N-Acetyl-L-citrulline + H2O <=> Acetate + L-Citrulline (R09107, EC 3.5.1.16). Catalysed by acetylornithine deacetylase: argE.
Ammonia <=> Carbamoyl phosphate. ATP + Ammonia + HCO3- <=> ADP + Carbamoyl phosphate + H2O (R00150, EC 2.7.2.2). Catalysed by carbamate kinase: arcC (K7B04_17575).
L-Glutamate <=> Ammonia. L-Glutamate + NADP+ + H2O <=> 2-Oxoglutarate + Ammonia + NADPH + H+ (R00248, EC 1.4.1.4). Catalysed by glutamate dehydrogenase (NADP+): gdhA (K7B04_15500).
L-Glutamine => Ammonia. L-Glutamine + H2O <=> L-Glutamate + Ammonia (R00256, EC 3.5.1.2, 6.3.5.5). Catalysed by glutaminase: glsB (K7B04_17700); carbamoyl-phosphate synthase large subunit: carB; carbamoyl-phosphate synthase small subunit: carA.
Urea <=> Urea-1-carboxylate. ATP + Urea + HCO3- <=> ADP + Orthophosphate + Urea-1-carboxylate (R00774, EC 6.3.4.6). Catalysed by urea/guanidine carboxylase: uca (K7B04_10495), uca (K7B04_17505).
Urea-1-carboxylate => CO2. Urea-1-carboxylate + H2O <=> 2 CO2 + 2 Ammonia (R00005, EC 3.5.1.54). Catalysed by allophanate hydrolase: atzF (K7B04_10490).
2-Oxoglutarate => L-Glutamate. L-Alanine + 2-Oxoglutarate <=> Pyruvate + L-Glutamate (R00258, EC 2.6.1.2). Catalysed by alanine-synthesizing transaminase: alaA (K7B04_22140).
2-Oxoglutarate => L-Glutamate. L-Aspartate + 2-Oxoglutarate <=> Oxaloacetate + L-Glutamate (R00355, EC 2.6.1.1). Catalysed by aspartate aminotransferase: K7B04_13580.

Compounds on the reference map, across all species
CO2; Ammonia; L-Glutamate; 2-Oxoglutarate; L-Aspartate; L-Arginine; L-Glutamine; L-Ornithine; Urea; Fumarate; Carbamoyl phosphate; L-Citrulline; N-Acetylornithine; N-Acetyl-L-glutamate; Urea-1-carboxylate; N-Acetyl-L-glutamate 5-semialdehyde; N-(L-Arginino)succinate; N-Acetyl-L-glutamate 5-phosphate; N-Acetyl-L-citrulline; LysW-L-glutamate; LysW-L-glutamyl 5-phosphate; LysW-L-glutamate 5-semialdehyde; LysW-L-ornithine

The pathway described above: Arginine biosynthesis - Kluyvera sp. CRP
KEGG pathway klu00220
Class: Metabolism > Amino acid metabolism

Modules complete in this genome
Ornithine biosynthesis, glutamate => ornithine (M00028)
Arginine biosynthesis, ornithine => arginine (M00844)

Related pathways
Citrate cycle (TCA cycle); Pyrimidine metabolism; Alanine, aspartate and glutamate metabolism; Arginine and proline metabolism; D-Amino acid metabolism; Nitrogen metabolism
